A KEGG organism pathway
Organism: Phytophthora sojae (Eukaryotes > Protists > Stramenopiles > Oomycetes)
Genes are placed on KEGG's reference pathway by orthology. The organism may not use every step.

Reaction sequence 1 (genes listed for only part of it)
1) AMP => IMP. AMP + H2O <=> IMP + Ammonia (R00181, EC 3.5.4.6). Catalysed by AMP deaminase: PHYSODRAFT_564905.
2) IMP => Inosine. IMP + H2O <=> Inosine + Orthophosphate (R01126, EC 3.1.3.5, 3.1.3.99, 3.1.3.-). Catalysed by 5'-nucleotidase: PHYSODRAFT_340675, PHYSODRAFT_482069, PHYSODRAFT_528994; IMP and pyridine-specific 5'-nucleotidase: PHYSODRAFT_502616.
3) From the substrate of step 1: AMP => Adenosine. AMP + H2O <=> Adenosine + Orthophosphate (R00183, EC 3.1.3.5). Catalysed by 5'-nucleotidase: PHYSODRAFT_340675, PHYSODRAFT_482069, PHYSODRAFT_528994.
4) Adenosine => Inosine. Reaction R01560. No gene is listed for this step.
5) Inosine <=> Hypoxanthine. Inosine + Orthophosphate <=> Hypoxanthine + alpha-D-Ribose 1-phosphate (R01863, EC 2.4.2.1). Catalysed by purine-nucleoside phosphorylase: PHYSODRAFT_284815, PHYSODRAFT_355309, PHYSODRAFT_547042.
6) Hypoxanthine => Xanthine. Hypoxanthine + NAD+ + H2O <=> Xanthine + NADH + H+ (R01768, EC 1.17.1.4). Catalysed by xanthine dehydrogenase/oxidase: PHYSODRAFT_295142. Alternatively: Hypoxanthine + Oxygen + H2O <=> Xanthine + Hydrogen peroxide (R01769, EC 1.17.3.2). Catalysed by xanthine dehydrogenase/oxidase: PHYSODRAFT_295142.
7) Xanthine => Urate. Xanthine + NAD+ + H2O <=> Urate + NADH + H+ (R02103, EC 1.17.1.4). Catalysed by xanthine dehydrogenase/oxidase: PHYSODRAFT_295142. Alternatively: Xanthine + H2O + Oxygen <=> Urate + Hydrogen peroxide (R02107, EC 1.17.3.2). Catalysed by xanthine dehydrogenase/oxidase: PHYSODRAFT_295142.

Reaction sequence 2
1) Xanthine => Urate. Reaction R02103 (PHYSODRAFT_295142), as in step 7 of reaction sequence 1. Alternatively: Reaction R02107 (PHYSODRAFT_295142), as in step 7 of reaction sequence 1.
2) Urate => 5-Hydroxyisourate. Urate + Oxygen + H2O <=> 5-Hydroxyisourate + Hydrogen peroxide (R02106, EC 1.7.3.3). Catalysed by urate oxidase: PHYSODRAFT_469313, PHYSODRAFT_477479.
3) 5-Hydroxyisourate => 5-Hydroxy-2-oxo-4-ureido-2,5-dihydro-1H-imidazole-5-carboxylate. 5-Hydroxyisourate + H2O <=> 5-Hydroxy-2-oxo-4-ureido-2,5-dihydro-1H-imidazole-5-carboxylate (R06601, EC 3.5.2.17). Catalysed by 5-hydroxyisourate hydrolase / 2-oxo-4-hydroxy-4-carboxy-5-ureidoimidazoline decarboxylase: PHYSODRAFT_557704.
4) 5-Hydroxy-2-oxo-4-ureido-2,5-dihydro-1H-imidazole-5-carboxylate => (S)-Allantoin. 5-Hydroxy-2-oxo-4-ureido-2,5-dihydro-1H-imidazole-5-carboxylate <=> (S)-Allantoin + CO2 (R06604, EC 4.1.1.97). Catalysed by 5-hydroxyisourate hydrolase / 2-oxo-4-hydroxy-4-carboxy-5-ureidoimidazoline decarboxylase: PHYSODRAFT_557704.
5) (S)-Allantoin <=> Allantoate. (S)-Allantoin + H2O <=> Allantoate (R02425, EC 3.5.2.5). Catalysed by allantoinase: PHYSODRAFT_346147.
6) Allantoate <=> Urea. Allantoate + H2O <=> (S)-Ureidoglycolate + Urea (R02422, EC 3.5.3.4). Catalysed by allantoicase: PHYSODRAFT_545642.

Reaction sequence 3
1) IMP => Xanthosine 5'-phosphate. IMP + NAD+ + H2O <=> Xanthosine 5'-phosphate + NADH + H+ (R01130, EC 1.1.1.205). Catalysed by IMP dehydrogenase: PHYSODRAFT_470043, PHYSODRAFT_480661.
2) Xanthosine 5'-phosphate => GMP. ATP + Xanthosine 5'-phosphate + Ammonia <=> AMP + Diphosphate + GMP (R01230, EC 6.3.5.2). Catalysed by GMP synthase (glutamine-hydrolysing): PHYSODRAFT_345503. Alternatively: ATP + Xanthosine 5'-phosphate + L-Glutamine + H2O <=> AMP + Diphosphate + GMP + L-Glutamate (R01231, EC 6.3.5.2). Catalysed by GMP synthase (glutamine-hydrolysing): PHYSODRAFT_345503.
3) GMP <=> GDP. ATP + GMP <=> ADP + GDP (R00332, EC 2.7.4.8). Catalysed by guanylate kinase: PHYSODRAFT_284842.
4) GDP <=> GTP. ATP + GDP <=> ADP + GTP (R00330, EC 2.7.4.6). Catalysed by nucleoside-diphosphate kinase: PHYSODRAFT_286691, PHYSODRAFT_322150, PHYSODRAFT_464988; adenylate/nucleoside-diphosphate kinase: PHYSODRAFT_467823.

Reaction sequence 4
1) GMP => Guanosine. GMP + H2O <=> Guanosine + Orthophosphate (R01227, EC 3.1.3.5). Catalysed by 5'-nucleotidase: PHYSODRAFT_340675, PHYSODRAFT_482069, PHYSODRAFT_528994.
2) Guanosine <=> Guanine. Guanosine + Orthophosphate <=> Guanine + alpha-D-Ribose 1-phosphate (R02147, EC 2.4.2.1). Catalysed by purine-nucleoside phosphorylase: PHYSODRAFT_284815, PHYSODRAFT_355309, PHYSODRAFT_547042.
3) Guanine => Xanthine. Guanine + H2O <=> Xanthine + Ammonia (R01676, EC 3.5.4.3). Catalysed by guanine deaminase: PHYSODRAFT_340799, PHYSODRAFT_484971.
4) Xanthine => Urate. Reaction R02103 (PHYSODRAFT_295142), as in step 7 of reaction sequence 1. Alternatively: Reaction R02107 (PHYSODRAFT_295142), as in step 7 of reaction sequence 1.

Reaction sequence 5
1) IMP => N6-(1,2-Dicarboxyethyl)-AMP. GTP + IMP + L-Aspartate <=> GDP + Orthophosphate + N6-(1,2-Dicarboxyethyl)-AMP (R01135, EC 6.3.4.4). Catalysed by adenylosuccinate synthase: PHYSODRAFT_347172, PHYSODRAFT_347173.
2) N6-(1,2-Dicarboxyethyl)-AMP => AMP. N6-(1,2-Dicarboxyethyl)-AMP <=> Fumarate + AMP (R01083, EC 4.3.2.2). Catalysed by adenylosuccinate lyase: PHYSODRAFT_325085.
3) AMP <=> ADP. ATP + AMP <=> 2 ADP (R00127, EC 2.7.4.3). Catalysed by adenylate kinase: PHYSODRAFT_284142, PHYSODRAFT_286774, PHYSODRAFT_317051, PHYSODRAFT_320238, PHYSODRAFT_355216, PHYSODRAFT_514445, PHYSODRAFT_517942, PHYSODRAFT_517977, PHYSODRAFT_530809; adenylate kinase: PHYSODRAFT_336490; adenylate/nucleoside-diphosphate kinase: PHYSODRAFT_467823.
4) ADP <=> ATP. ATP + NDP <=> ADP + Nucleoside triphosphate (R00331, EC 2.7.4.6). Catalysed by nucleoside-diphosphate kinase: PHYSODRAFT_286691, PHYSODRAFT_322150, PHYSODRAFT_464988; adenylate/nucleoside-diphosphate kinase: PHYSODRAFT_467823.

Reaction sequence 6
1) ADP => dADP. dADP + Thioredoxin disulfide + H2O <=> Thioredoxin + ADP (R02017, EC 1.17.4.1). Catalysed by ribonucleoside-diphosphate reductase subunit M1: PHYSODRAFT_246827; ribonucleoside-diphosphate reductase subunit M2: PHYSODRAFT_346505, PHYSODRAFT_348632, PHYSODRAFT_560974.
2) dADP <=> dATP. ATP + dADP <=> ADP + dATP (R01137, EC 2.7.4.6). Catalysed by nucleoside-diphosphate kinase: PHYSODRAFT_286691, PHYSODRAFT_322150, PHYSODRAFT_464988; adenylate/nucleoside-diphosphate kinase: PHYSODRAFT_467823.
3) New starting compound: GDP => dGDP. dGDP + Thioredoxin disulfide + H2O <=> GDP + Thioredoxin (R02019, EC 1.17.4.1). Catalysed by ribonucleoside-diphosphate reductase subunit M1: PHYSODRAFT_246827; ribonucleoside-diphosphate reductase subunit M2: PHYSODRAFT_346505, PHYSODRAFT_348632, PHYSODRAFT_560974.
4) dGDP <=> dGTP. ATP + dGDP <=> ADP + dGTP (R01857, EC 2.7.4.6). Catalysed by nucleoside-diphosphate kinase: PHYSODRAFT_286691, PHYSODRAFT_322150, PHYSODRAFT_464988; adenylate/nucleoside-diphosphate kinase: PHYSODRAFT_467823.
5) New starting compound: CDP => dCDP. dCDP + Thioredoxin disulfide + H2O <=> Thioredoxin + CDP (R02024, EC 1.17.4.1). Catalysed by ribonucleoside-diphosphate reductase subunit M1: PHYSODRAFT_246827; ribonucleoside-diphosphate reductase subunit M2: PHYSODRAFT_346505, PHYSODRAFT_348632, PHYSODRAFT_560974.
6) dCDP => dCTP. ATP + dCDP <=> ADP + dCTP (R02326, EC 2.7.4.6). Catalysed by nucleoside-diphosphate kinase: PHYSODRAFT_286691, PHYSODRAFT_322150, PHYSODRAFT_464988; adenylate/nucleoside-diphosphate kinase: PHYSODRAFT_467823.
7) New starting compound: UDP => dUDP. dUDP + Thioredoxin disulfide + H2O <=> Thioredoxin + UDP (R02018, EC 1.17.4.1). Catalysed by ribonucleoside-diphosphate reductase subunit M1: PHYSODRAFT_246827; ribonucleoside-diphosphate reductase subunit M2: PHYSODRAFT_346505, PHYSODRAFT_348632, PHYSODRAFT_560974.
8) dUDP => dUTP. ATP + dUDP <=> ADP + dUTP (R02331, EC 2.7.4.6). Catalysed by nucleoside-diphosphate kinase: PHYSODRAFT_286691, PHYSODRAFT_322150, PHYSODRAFT_464988; adenylate/nucleoside-diphosphate kinase: PHYSODRAFT_467823.

Reaction sequence 7 (genes listed for only part of it)
1) 5-Phospho-alpha-D-ribose 1-diphosphate + L-Glutamine => 5-Phosphoribosylamine. Reaction R01072. No gene is listed for this step.
2) 5-Phosphoribosylamine => 5'-Phosphoribosylglycinamide. Reaction R04144. No gene is listed for this step.
3) 5'-Phosphoribosylglycinamide => 5'-Phosphoribosyl-N-formylglycinamide. Reaction R04325 or R06974. No gene is listed for this step.
4) 5'-Phosphoribosyl-N-formylglycinamide => 2-(Formamido)-N1-(5'-phosphoribosyl)acetamidine. ATP + 5'-Phosphoribosyl-N-formylglycinamide + L-Glutamine + H2O <=> ADP + Orthophosphate + 2-(Formamido)-N1-(5'-phosphoribosyl)acetamidine + L-Glutamate (R04463, EC 6.3.5.3). Catalysed by phosphoribosylformylglycinamidine synthase: PHYSODRAFT_544320.
5) 2-(Formamido)-N1-(5'-phosphoribosyl)acetamidine => Aminoimidazole ribotide. Reaction R04208. No gene is listed for this step.
6) Aminoimidazole ribotide => 5-Carboxyamino-1-(5-phospho-D-ribosyl)imidazole. Reaction R07404. No gene is listed for this step.
7) 5-Carboxyamino-1-(5-phospho-D-ribosyl)imidazole <=> 1-(5-Phospho-D-ribosyl)-5-amino-4-imidazolecarboxylate. Reaction R07405. No gene is listed for this step.
  Alternative to steps 6-7: Aminoimidazole ribotide <=> 1-(5-Phospho-D-ribosyl)-5-amino-4-imidazolecarboxylate. 1-(5-Phospho-D-ribosyl)-5-amino-4-imidazolecarboxylate <=> Aminoimidazole ribotide + CO2 (R04209, EC 4.1.1.21). Catalysed by phosphoribosylaminoimidazole carboxylase: PHYSODRAFT_510589.
8) 1-(5-Phospho-D-ribosyl)-5-amino-4-imidazolecarboxylate <=> 1-(5'-Phosphoribosyl)-5-amino-4-(N-succinocarboxamide)-imidazole. ATP + 1-(5-Phospho-D-ribosyl)-5-amino-4-imidazolecarboxylate + L-Aspartate <=> ADP + Orthophosphate + 1-(5'-Phosphoribosyl)-5-amino-4-(N-succinocarboxamide)-imidazole (R04591, EC 6.3.2.6). Catalysed by phosphoribosylaminoimidazole-succinocarboxamide synthase: PHYSODRAFT_513619.
9) 1-(5'-Phosphoribosyl)-5-amino-4-(N-succinocarboxamide)-imidazole <=> 1-(5'-Phosphoribosyl)-5-amino-4-imidazolecarboxamide. 1-(5'-Phosphoribosyl)-5-amino-4-(N-succinocarboxamide)-imidazole <=> Fumarate + 1-(5'-Phosphoribosyl)-5-amino-4-imidazolecarboxamide (R04559, EC 4.3.2.2). Catalysed by adenylosuccinate lyase: PHYSODRAFT_325085.
10) 1-(5'-Phosphoribosyl)-5-amino-4-imidazolecarboxamide => 1-(5'-Phosphoribosyl)-5-formamido-4-imidazolecarboxamide. 10-Formyltetrahydrofolate + 1-(5'-Phosphoribosyl)-5-amino-4-imidazolecarboxamide <=> Tetrahydrofolate + 1-(5'-Phosphoribosyl)-5-formamido-4-imidazolecarboxamide (R04560, EC 2.1.2.3). Catalysed by phosphoribosylaminoimidazolecarboxamide formyltransferase / IMP cyclohydrolase: PHYSODRAFT_546417.
11) 1-(5'-Phosphoribosyl)-5-formamido-4-imidazolecarboxamide <=> IMP. IMP + H2O <=> 1-(5'-Phosphoribosyl)-5-formamido-4-imidazolecarboxamide (R01127, EC 3.5.4.10). Catalysed by phosphoribosylaminoimidazolecarboxamide formyltransferase / IMP cyclohydrolase: PHYSODRAFT_546417.

Further reactions
  D-Ribose 5-phosphate => 5-Phospho-alpha-D-ribose 1-diphosphate. ATP + D-Ribose 5-phosphate <=> AMP + 5-Phospho-alpha-D-ribose 1-diphosphate (R01049, EC 2.7.6.1). Catalysed by ribose-phosphate pyrophosphokinase: PHYSODRAFT_257610, PHYSODRAFT_353865, PHYSODRAFT_491610.
  1-(5'-Phosphoribosyl)-5-amino-4-imidazolecarboxamide <=> 5-Amino-4-imidazolecarboxyamide. 1-(5'-Phosphoribosyl)-5-amino-4-imidazolecarboxamide + Diphosphate <=> 5-Amino-4-imidazolecarboxyamide + 5-Phospho-alpha-D-ribose 1-diphosphate (R04378, EC 2.4.2.7). Catalysed by adenine phosphoribosyltransferase: PHYSODRAFT_354258, PHYSODRAFT_506421.
  Hypoxanthine => IMP. IMP + Diphosphate <=> Hypoxanthine + 5-Phospho-alpha-D-ribose 1-diphosphate (R01132, EC 2.4.2.8). Catalysed by hypoxanthine phosphoribosyltransferase: PHYSODRAFT_354768.
  Adenine <=> Deoxyadenosine. Deoxyadenosine + Orthophosphate <=> Adenine + 2-Deoxy-D-ribose 1-phosphate (R02557, EC 2.4.2.1). Catalysed by purine-nucleoside phosphorylase: PHYSODRAFT_284815, PHYSODRAFT_355309, PHYSODRAFT_547042.
  dAMP <=> dADP. ATP + dAMP <=> ADP + dADP (R01547, EC 2.7.4.3). Catalysed by adenylate kinase: PHYSODRAFT_284142, PHYSODRAFT_286774, PHYSODRAFT_317051, PHYSODRAFT_320238, PHYSODRAFT_355216, PHYSODRAFT_514445, PHYSODRAFT_517942, PHYSODRAFT_517977, PHYSODRAFT_530809; adenylate kinase: PHYSODRAFT_336490; adenylate/nucleoside-diphosphate kinase: PHYSODRAFT_467823.
  dAMP <=> Deoxyadenosine. dAMP + H2O <=> Deoxyadenosine + Orthophosphate (R02088, EC 3.1.3.5, 3.1.3.89). Catalysed by 5'-nucleotidase: PHYSODRAFT_340675, PHYSODRAFT_482069, PHYSODRAFT_528994; 5'-deoxynucleotidase: PHYSODRAFT_355070.
  Deoxyinosine <=> Hypoxanthine. Deoxyinosine + Orthophosphate <=> Hypoxanthine + 2-Deoxy-D-ribose 1-phosphate (R02748, EC 2.4.2.1). Catalysed by purine-nucleoside phosphorylase: PHYSODRAFT_284815, PHYSODRAFT_355309, PHYSODRAFT_547042.
  Adenine => 8-Hydroxyadenine. Adenine + NAD+ + H2O <=> 8-Hydroxyadenine + NADH + H+ (R12987, EC 1.17.1.4). Catalysed by xanthine dehydrogenase/oxidase: PHYSODRAFT_295142.
  8-Hydroxyadenine => 2,8-Dihydroxyadenine. 8-Hydroxyadenine + NAD+ + H2O <=> 2,8-Dihydroxyadenine + NADH + H+ (R12988, EC 1.17.1.4). Catalysed by xanthine dehydrogenase/oxidase: PHYSODRAFT_295142.
  8-Hydroxyadenine => 2,8-Dihydroxyadenine. 8-Hydroxyadenine + H2O + Oxygen <=> 2,8-Dihydroxyadenine + Hydrogen peroxide (R12990, EC 1.17.3.2). Catalysed by xanthine dehydrogenase/oxidase: PHYSODRAFT_295142.
  Adenine => 8-Hydroxyadenine. Adenine + H2O + Oxygen <=> 8-Hydroxyadenine + Hydrogen peroxide (R12989, EC 1.17.3.2). Catalysed by xanthine dehydrogenase/oxidase: PHYSODRAFT_295142.
  AMP <=> Adenine. AMP + Diphosphate <=> Adenine + 5-Phospho-alpha-D-ribose 1-diphosphate (R00190, EC 2.4.2.7). Catalysed by adenine phosphoribosyltransferase: PHYSODRAFT_354258, PHYSODRAFT_506421.
  Adenosine <=> AMP. ATP + Adenosine <=> ADP + AMP (R00185, EC 2.7.1.20). Catalysed by adenosine kinase: PHYSODRAFT_544543.
  Adenosine <=> Adenine. Adenosine + Orthophosphate <=> Adenine + alpha-D-Ribose 1-phosphate (R01561, EC 2.4.2.1). Catalysed by purine-nucleoside phosphorylase: PHYSODRAFT_284815, PHYSODRAFT_355309, PHYSODRAFT_547042.
  Xanthine => Xanthosine 5'-phosphate. Xanthosine 5'-phosphate + Diphosphate <=> Xanthine + 5-Phospho-alpha-D-ribose 1-diphosphate (R02142, EC 2.4.2.8). Catalysed by hypoxanthine phosphoribosyltransferase: PHYSODRAFT_354768.
  Xanthosine 5'-phosphate => Xanthosine. Xanthosine 5'-phosphate + H2O <=> Xanthosine + Orthophosphate (R02719, EC 3.1.3.5). Catalysed by 5'-nucleotidase: PHYSODRAFT_340675, PHYSODRAFT_482069, PHYSODRAFT_528994.
  Xanthosine <=> Xanthine. Xanthosine + Orthophosphate <=> Xanthine + alpha-D-Ribose 1-phosphate (R02297, EC 2.4.2.1). Catalysed by purine-nucleoside phosphorylase: PHYSODRAFT_284815, PHYSODRAFT_355309, PHYSODRAFT_547042.
  Urea => HCO3- + Ammonia. Urea + 2 H2O <=> HCO3- + 2 Ammonia (R13420, EC 3.5.1.5). Catalysed by urease: PHYSODRAFT_510339.
  ADP => P1,P4-Bis(5'-adenosyl)tetraphosphate. ADP + ATP <=> Orthophosphate + P1,P4-Bis(5'-adenosyl)tetraphosphate (R00126, EC 2.7.7.53). Catalysed by sulfate adenylyltransferase (ADP) / ATP adenylyltransferase: PHYSODRAFT_307965.
  3',5'-Cyclic AMP => AMP. 3',5'-Cyclic AMP + H2O <=> AMP (R00191, EC 3.1.4.17, 3.1.4.53). Catalysed by cAMP-specific phosphodiesterase 4: PHYSODRAFT_250971, PHYSODRAFT_310230, PHYSODRAFT_337325, PHYSODRAFT_337328, PHYSODRAFT_467129, PHYSODRAFT_518796, PHYSODRAFT_520491; calcium/calmodulin-dependent 3',5'-cyclic nucleotide phosphodiesterase: PHYSODRAFT_384436; high affinity cAMP-specific and IBMX-insensitive 3',5'-cyclic phosphodiesterase 8: PHYSODRAFT_309493.
  ATP => dATP. dATP + Thioredoxin disulfide + H2O <=> ATP + Thioredoxin (R02014, EC 1.17.4.2). Catalysed by ribonucleoside-triphosphate reductase (thioredoxin): PHYSODRAFT_359310.
  GMP => IMP. IMP + Ammonia + NADP+ <=> GMP + NADPH + H+ (R01134, EC 1.7.1.7). Catalysed by GMP reductase: PHYSODRAFT_561869.
  Guanine => GMP. GMP + Diphosphate <=> Guanine + 5-Phospho-alpha-D-ribose 1-diphosphate (R01229, EC 2.4.2.8). Catalysed by hypoxanthine phosphoribosyltransferase: PHYSODRAFT_354768.
  GDP => GMP. GDP + H2O <=> GMP + Orthophosphate (R00328, EC 3.6.1.6). Catalysed by soluble calcium-activated nucleotidase 1: PHYSODRAFT_354969.
  dGTP => dGMP. dGTP + H2O <=> dGMP + Diphosphate (R01855, EC 3.6.1.-). Catalysed by XTP/dITP diphosphohydrolase: PHYSODRAFT_353533.
  dGMP <=> Deoxyguanosine. dGMP + H2O <=> Deoxyguanosine + Orthophosphate (R01968, EC 3.1.3.5, 3.1.3.89). Catalysed by 5'-nucleotidase: PHYSODRAFT_340675, PHYSODRAFT_482069, PHYSODRAFT_528994; 5'-deoxynucleotidase: PHYSODRAFT_355070.
  dGMP <=> dGDP. ATP + dGMP <=> ADP + dGDP (R02090, EC 2.7.4.8). Catalysed by guanylate kinase: PHYSODRAFT_284842.
  N6-Succino-2-amino-2'-deoxyadenylate => dZMP. N6-Succino-2-amino-2'-deoxyadenylate <=> dZMP + Fumarate (R12851, EC 4.3.2.2). Catalysed by adenylosuccinate lyase: PHYSODRAFT_325085.
  dZMP => dZDP. dZMP + ATP <=> dZDP + ADP (R12852, EC 2.7.4.8). Catalysed by guanylate kinase: PHYSODRAFT_284842.
  dZDP => dZTP. dZDP + ATP <=> dZTP + ADP (R12853, EC 2.7.4.6). Catalysed by nucleoside-diphosphate kinase: PHYSODRAFT_286691, PHYSODRAFT_322150, PHYSODRAFT_464988.
  Deoxyguanosine <=> Guanine. Deoxyguanosine + Orthophosphate <=> Guanine + 2-Deoxy-D-ribose 1-phosphate (R01969, EC 2.4.2.1). Catalysed by purine-nucleoside phosphorylase: PHYSODRAFT_284815, PHYSODRAFT_355309, PHYSODRAFT_547042.
  Guanosine 3'-diphosphate 5'-triphosphate <=> Guanosine 3',5'-bis(diphosphate). Guanosine 3'-diphosphate 5'-triphosphate + H2O <=> Guanosine 3',5'-bis(diphosphate) + Orthophosphate (R03409, EC 3.6.1.11). Catalysed by exopolyphosphatase: PHYSODRAFT_342406.
  3',5'-Cyclic GMP => GMP. 3',5'-Cyclic GMP + H2O <=> GMP (R01234, EC 3.1.4.17). Catalysed by calcium/calmodulin-dependent 3',5'-cyclic nucleotide phosphodiesterase: PHYSODRAFT_384436.
  GTP => dGTP. dGTP + Thioredoxin disulfide + H2O <=> GTP + Thioredoxin (R02020, EC 1.17.4.2). Catalysed by ribonucleoside-triphosphate reductase (thioredoxin): PHYSODRAFT_359310.
  P1,P3-Bis(5'-adenosyl) triphosphate => ADP. P1,P3-Bis(5'-adenosyl) triphosphate + H2O <=> ADP + AMP (R00187, EC 3.6.1.29). Catalysed by bis(5'-adenosyl)-triphosphatase: PHYSODRAFT_496321.
  IDP <=> ITP. ATP + IDP <=> ADP + ITP (R00722, EC 2.7.4.6). Catalysed by nucleoside-diphosphate kinase: PHYSODRAFT_286691, PHYSODRAFT_322150, PHYSODRAFT_464988; adenylate/nucleoside-diphosphate kinase: PHYSODRAFT_467823.
  ITP => IMP. ITP + H2O <=> IMP + Diphosphate (R00720, EC 3.6.1.66). Catalysed by XTP/dITP diphosphohydrolase: PHYSODRAFT_353533.
  IDP => IMP. IDP + H2O <=> IMP + Orthophosphate (R00961, EC 3.6.1.6). Catalysed by soluble calcium-activated nucleotidase 1: PHYSODRAFT_354969.
  ADP-ribose => D-Ribose 5-phosphate. ADP-ribose + H2O <=> AMP + D-Ribose 5-phosphate (R01054, EC 3.6.1.13, 3.6.1.53). Catalysed by manganese-dependent ADP-ribose/CDP-alcohol diphosphatase: PHYSODRAFT_315792.
  alpha-D-Ribose 1-phosphate <=> D-Ribose 5-phosphate (R01057, EC 5.4.2.2). Catalysed by phosphoglucomutase: PHYSODRAFT_518128, PHYSODRAFT_554034.
  XTP => Xanthosine 5'-phosphate. XTP + H2O <=> Xanthosine 5'-phosphate + Diphosphate (R02720, EC 3.6.1.66). Catalysed by XTP/dITP diphosphohydrolase: PHYSODRAFT_353533.
  dIDP <=> dITP. ATP + dIDP <=> ADP + dITP (R03530, EC 2.7.4.6). Catalysed by nucleoside-diphosphate kinase: PHYSODRAFT_286691, PHYSODRAFT_322150, PHYSODRAFT_464988; adenylate/nucleoside-diphosphate kinase: PHYSODRAFT_467823.
  dITP => 2'-Deoxyinosine 5'-phosphate. dITP + H2O <=> 2'-Deoxyinosine 5'-phosphate + Diphosphate (R03531, EC 3.6.1.66). Catalysed by XTP/dITP diphosphohydrolase: PHYSODRAFT_353533.
  Sulfate => Adenylyl sulfate. ATP + Sulfate <=> Diphosphate + Adenylyl sulfate (R00529, EC 2.7.7.4). Catalysed by 3'-phosphoadenosine 5'-phosphosulfate synthase: PHYSODRAFT_354656.
  Adenylyl sulfate => 3'-Phosphoadenylyl sulfate. ATP + Adenylyl sulfate <=> ADP + 3'-Phosphoadenylyl sulfate (R00509, EC 2.7.1.25). Catalysed by 3'-phosphoadenosine 5'-phosphosulfate synthase: PHYSODRAFT_354656.
  Adenylyl sulfate => P1,P4-Bis(5'-adenosyl)tetraphosphate. Adenylyl sulfate + ATP <=> Sulfate + P1,P4-Bis(5'-adenosyl)tetraphosphate (R01618, EC 2.7.7.53). Catalysed by sulfate adenylyltransferase (ADP) / ATP adenylyltransferase: PHYSODRAFT_307965.

The pathway described above: Purine metabolism - Phytophthora sojae
KEGG pathway psoj00230
Class: Metabolism > Nucleotide metabolism

Modules complete in this genome
  Adenine ribonucleotide biosynthesis, IMP => ADP,ATP (M00049)
  Guanine ribonucleotide biosynthesis, IMP => GDP,GTP (M00050)
  Deoxyribonucleotide biosynthesis, ADP/GDP/CDP/UDP => dATP/dGTP/dCTP/dUTP (M00053)
  PRPP biosynthesis, ribose-5P => PRPP (M00005)
  Purine degradation, xanthine => urea (M00546)
  Guanine ribonucleotide degradation, GMP => Urate (M00959)
  Adenine ribonucleotide degradation, AMP => Urate (M00958)
